Tyrosine metabolism in Stappia indica SBBC 49
Subsystem of EMBL GEMs Stappia indica SBBC 49, a genome-scale metabolic model of Stappia indica SBBC 49. It holds 7 reactions and 6 genes.
The model file names no subsystems; reactions are grouped by the subsystem or pathway that their identifiers have in BiGG, VMH, KEGG or MetaCyc, so a group may be only a fragment of its pathway.

1. 4 Hydroxyphenylpyruvateoxygen oxidoreductase (34HPPOR), EC 1.13.11.27
   3-(4-Hydroxyphenyl)pyruvate + O2 -> CO2 + Homogentisate  (cytosol)
   Genes: WP_067218446.1

2. Homogentisateoxygen 1 2 oxidoreductase  decyclizing (HGNTOR), EC 1.13.11.5
   O2 + Homogentisate -> H+ + 4 Maleylacetoacetate  (cytosol)
   Genes: WP_067224586.1

3. Maleylacetoacetate isomerase (MACACI), EC 5.2.1.2
   4 Maleylacetoacetate -> 4 Fumarylacetoacetate  (cytosol)
   Genes: WP_083206534.1

4. Fumarylacetoacetase (FUMAC), EC 3.7.1.2
   H2O + 4 Fumarylacetoacetate -> Acetoacetate + Fumarate + H+  (cytosol)
   Genes: WP_067220231.1

5. 5 carboxymethyl 2 hydroxymuconate delta isomerase (5CM2HMUDI), EC 5.3.3.10
   5-Carboxymethyl-2-hydroxymuconate -> 5-Carboxy-2-oxohept-3-enedioate  (cytosol)

6. 2-hydroxyhepta-2,4-diene-1,7-dioate isomerase (HHDDI)
   2-Hydroxyhepta-2-4-dienedioate <-> 2-Oxohept-3-ene-1,7-dioate  (cytosol)
   Genes: WP_067222429.1

7. 2-oxo-hept-3-ene-1,7-dioate hydratase (OHEDH), EC 4.2.1.-
   H2O + 2-Oxohept-3-ene-1,7-dioate -> 2,4-Dihydroxyhept-2-enedioate  (cytosol)
   Genes: WP_067218931.1